Urea cycle in Natranaerobius thermophilus JW/NM-WN-LF

Class: Nitrogen metabolism. Proteins placed by automatic annotation (unreviewed entries).

Sub-pathway: L-ornithine and urea from L-arginine
Step 1 of 1: arginase (EC 3.5.3.1). Genes: Nther_0236 (B2A4R3)
  L-arginine + H2O = urea + L-ornithine [RHEA:20569]
